One subsystem of EMBL GEMs Roseicitreum antarcticum CGMCC 1 8894, a genome-scale metabolic model of Roseicitreum antarcticum CGMCC 1 8894: 4 reactions and 1 gene.
The model file names no subsystems; reactions are grouped by the subsystem or pathway that their identifiers have in BiGG, VMH, KEGG or MetaCyc, so a group may be only a fragment of its pathway.

1. FmnRD dependent monooxygenase  methanesulfonate
   Methanesulfonate + O2 + Flavin mononucleotide reduced => Formaldehyde + FMN + H+ + H2O + Sulfite  (cytosol)
   Genes: WP_092889008.1

2. Sulfite reductase  NADPH2, EC 1.8.1.2
   4 H+ + 3 NADPH + Sulfite => 3 H2O + Hydrogen sulfide + 3 NADP+  (cytosol)

3. FMN dependent monooxygenase  hexanesulfonate
   O2 + Flavin mononucleotide reduced + Hexanesulfonate => FMN + H+ + H2O + Sulfite + Hexanal  (cytosol)
   Genes: WP_092889008.1

4. FMN dependent monooxygenase  taurine
   O2 + Taurine + Flavin mononucleotide reduced => FMN + H+ + H2O + Sulfite + Aminoacetaldehyde  (cytosol)
   Genes: WP_092889008.1

Subsystem: Phosphate and sulfur